Tricarboxylic acid cycle in Salmonella enterica subsp. enterica serovar Typhimurium str. SL1344

Class: Carbohydrate metabolism. Proteins placed by automatic annotation (unreviewed entries).

Sub-pathway: isocitrate from oxaloacetate
Step 1 of 2: citrate synthase (unknown stereospecificity) (EC 2.3.3.16); citrate (Si)-synthase (EC 2.3.3.1). Genes: gltA (SL1344_0712, A0A0H3N9M7)
  oxaloacetate + acetyl-CoA + H2O = citrate + CoA + H(+) [RHEA:16845]
Step 1 of 2: citrate synthase (unknown stereospecificity) (EC 2.3.3.16); citrate (Si)-synthase (EC 2.3.3.1); 2-methylcitrate synthase (EC 2.3.3.5). Genes: prpC (SL1344_0364, A0A0H3NI03)
  oxaloacetate + acetyl-CoA + H2O = citrate + CoA + H(+) [RHEA:16845]
  propanoyl-CoA + oxaloacetate + H2O = (2S,3S)-2-methylcitrate + CoA + H(+) [RHEA:23780]
Step 2 of 2: aconitate hydratase (EC 4.2.1.3). Genes: acnA (SL1344_1644, A0A0H3NC48)
  citrate = D-threo-isocitrate [RHEA:10336]
Step 2 of 2: aconitate hydratase (EC 4.2.1.3); 2-methylisocitrate dehydratase (EC 4.2.1.99). Genes: acnB (SL1344_0159, A0A0H3N962)
  citrate = D-threo-isocitrate [RHEA:10336]
  (2S,3R)-3-hydroxybutane-1,2,3-tricarboxylate = 2-methyl-cis-aconitate + H2O [RHEA:17941]

Sub-pathway: succinate from succinyl-CoA (ligase route)
Step 1 of 1: succinate--CoA ligase (ADP-forming) (EC 6.2.1.5); succinate--CoA ligase (GDP-forming) (EC 6.2.1.4). Genes: sucC (SL1344_0720, A0A0H3N950), sucD (SL1344_0721, A0A0H3NEC8)
  succinate + ATP + CoA = succinyl-CoA + ADP + phosphate [RHEA:17661]
  GTP + succinate + CoA = succinyl-CoA + GDP + phosphate [RHEA:22120]

Sub-pathway: fumarate from succinate (eukaryal route)
Step 1 of 1: succinate dehydrogenase (EC 1.3.5.1). Genes: sdhA (SL1344_0716, A0A0H3NEC2)
  a quinone + succinate = fumarate + a quinol [RHEA:40523]

Sub-pathway: (S)-malate from fumarate
Step 1 of 1: fumarate hydratase (EC 4.2.1.2). Genes: fumC (SL1344_1400, A0A0H3NBD6)
  (S)-malate = fumarate + H2O [RHEA:12460]

Not placed at a step:
Other members. Genes: sdhD (SL1344_0715, A0A0H3N945)
